A KEGG organism pathway
Organism: Pseudemcibacter aquimaris (Prokaryotes > Bacteria > Alphaproteobacteria > Pseudemcibacter)
Genes are placed on KEGG's reference pathway by orthology. The organism may not use every step.

Reaction sequence 1
1) UDP => dUDP. dUDP + Thioredoxin disulfide + H2O <=> Thioredoxin + UDP (R02018, EC 1.17.4.1). Catalysed by ribonucleoside-diphosphate reductase alpha chain: KW060_00115, KW060_09480; ribonucleoside-diphosphate reductase beta chain: KW060_00120.
2) dUDP <=> dUTP. ATP + dUDP <=> ADP + dUTP (R02331, EC 2.7.4.6). Catalysed by nucleoside-diphosphate kinase: ndk (KW060_08750).
3) dUTP => dUMP. dUTP + H2O <=> dUMP + Diphosphate (R02100, EC 3.6.1.23). Catalysed by dUTP diphosphatase: dut (KW060_15800).
4) dUMP => dTMP. dUMP + 5,10-Methylenetetrahydrofolate <=> Dihydrofolate + dTMP (R02101, EC 2.1.1.45). Catalysed by thymidylate synthase: KW060_13040.
5) dTMP => dTDP. ATP + dTMP <=> ADP + dTDP (R02094, EC 2.7.4.9). Catalysed by dTMP kinase: tmk (KW060_05965).
6) dTDP <=> dTTP. ATP + dTDP <=> ADP + dTTP (R02093, EC 2.7.4.6). Catalysed by nucleoside-diphosphate kinase: ndk.

Reaction sequence 2
1) UMP <=> UDP. ATP + UMP <=> ADP + UDP (R00158, EC 2.7.4.22). Catalysed by uridylate kinase: pyrH (KW060_05460).
2) UDP <=> UTP. ATP + UDP <=> ADP + UTP (R00156, EC 2.7.4.6). Catalysed by nucleoside-diphosphate kinase: ndk.
3) UTP => CTP. ATP + UTP + Ammonia <=> ADP + Orthophosphate + CTP (R00571, EC 6.3.4.2). Catalysed by CTP synthase: KW060_08695. Alternatively: ATP + UTP + L-Glutamine + H2O <=> ADP + Orthophosphate + CTP + L-Glutamate (R00573, EC 6.3.4.2). Catalysed by CTP synthase: KW060_08695.
4) CTP <=> CDP. ATP + CDP <=> ADP + CTP (R00570, EC 2.7.4.6). Catalysed by nucleoside-diphosphate kinase: ndk.

Reaction sequence 3
1) ADP => dADP. dADP + Thioredoxin disulfide + H2O <=> Thioredoxin + ADP (R02017, EC 1.17.4.1). Catalysed by ribonucleoside-diphosphate reductase alpha chain: KW060_00115, KW060_09480; ribonucleoside-diphosphate reductase beta chain: KW060_00120.
2) dADP => dATP. ATP + dADP <=> ADP + dATP (R01137, EC 2.7.4.6). Catalysed by nucleoside-diphosphate kinase: ndk.
3) New starting compound: GDP => dGDP. dGDP + Thioredoxin disulfide + H2O <=> GDP + Thioredoxin (R02019, EC 1.17.4.1). Catalysed by ribonucleoside-diphosphate reductase alpha chain: KW060_00115, KW060_09480; ribonucleoside-diphosphate reductase beta chain: KW060_00120.
4) dGDP => dGTP. ATP + dGDP <=> ADP + dGTP (R01857, EC 2.7.4.6). Catalysed by nucleoside-diphosphate kinase: ndk.
5) New starting compound: CDP => dCDP. dCDP + Thioredoxin disulfide + H2O <=> Thioredoxin + CDP (R02024, EC 1.17.4.1). Catalysed by ribonucleoside-diphosphate reductase alpha chain: KW060_00115, KW060_09480; ribonucleoside-diphosphate reductase beta chain: KW060_00120.
6) dCDP <=> dCTP. ATP + dCDP <=> ADP + dCTP (R02326, EC 2.7.4.6). Catalysed by nucleoside-diphosphate kinase: ndk.
7) New starting compound: UDP => dUDP. Reaction R02018 (KW060_00115, KW060_09480, KW060_00120), as in step 1 of reaction sequence 1.
8) dUDP <=> dUTP. Reaction R02331 (ndk), as in step 2 of reaction sequence 1.

Reaction sequence 4
1) L-Glutamine => Carbamoyl phosphate. 2 ATP + L-Glutamine + HCO3- + H2O <=> 2 ADP + Orthophosphate + L-Glutamate + Carbamoyl phosphate (R00575, EC 6.3.5.5). Catalysed by carbamoyl-phosphate synthase large subunit: carB (KW060_13585); carbamoyl-phosphate synthase small subunit: carA (KW060_13590).
2) Carbamoyl phosphate => N-Carbamoyl-L-aspartate. Carbamoyl phosphate + L-Aspartate <=> Orthophosphate + N-Carbamoyl-L-aspartate (R01397, EC 2.1.3.2). Catalysed by aspartate carbamoyltransferase catalytic subunit: KW060_03465.
3) N-Carbamoyl-L-aspartate <=> (S)-Dihydroorotate. (S)-Dihydroorotate + H2O <=> N-Carbamoyl-L-aspartate (R01993, EC 3.5.2.3). Catalysed by dihydroorotase: KW060_02700, pyrC (KW060_03460), pyrC (KW060_14880).
4) (S)-Dihydroorotate <=> Orotate. (S)-Dihydroorotate + Quinone <=> Orotate + Hydroquinone (R01868, EC 1.3.5.2). Catalysed by dihydroorotate dehydrogenase: KW060_02945. Alternatively: (S)-Dihydroorotate + NAD+ <=> Orotate + H+ + NADH (R01869, EC 1.3.1.14). Catalysed by dihydroorotate dehydrogenase (NAD+) catalytic subunit: KW060_09905.
5) Orotate + 5-Phospho-alpha-D-ribose 1-diphosphate <=> Orotidine 5'-phosphate. Orotidine 5'-phosphate + Diphosphate <=> Orotate + 5-Phospho-alpha-D-ribose 1-diphosphate (R01870, EC 2.4.2.10). Catalysed by orotate phosphoribosyltransferase: pyrE (KW060_04290).
6) Orotidine 5'-phosphate => UMP. Orotidine 5'-phosphate <=> UMP + CO2 (R00965, EC 4.1.1.23). Catalysed by orotidine-5'-phosphate decarboxylase: pyrF (KW060_02260).

Reaction sequence 5 (genes listed for only part of it)
1) Uracil <=> 5,6-Dihydrouracil. Reaction R00978 or R00977. No gene is listed for this step.
2) 5,6-Dihydrouracil <=> 3-Ureidopropionate. 5,6-Dihydrouracil + H2O <=> 3-Ureidopropionate (R02269, EC 3.5.2.2). Catalysed by dihydropyrimidinase: hydA (KW060_15085).
3) 3-Ureidopropionate => beta-Alanine. 3-Ureidopropionate + H2O <=> beta-Alanine + CO2 + Ammonia (R00905, EC 3.5.1.6). Catalysed by beta-ureidopropionase / N-carbamoyl-L-amino-acid hydrolase: KW060_12755.
4) New starting compound: Thymine <=> (R)-5,6-Dihydrothymine. Reaction R01415 or R11026. No gene is listed for this step.
5) (R)-5,6-Dihydrothymine <=> (R)-3-Ureidoisobutyrate. (R)-5,6-Dihydrothymine + H2O <=> (R)-3-Ureidoisobutyrate (R03055, EC 3.5.2.2). Catalysed by dihydropyrimidinase: hydA.
6) (R)-3-Ureidoisobutyrate => (R)-3-Amino-2-methylpropanoate. (R)-3-Ureidoisobutyrate + H2O <=> (R)-3-Amino-2-methylpropanoate + CO2 + Ammonia (R04666, EC 3.5.1.6). Catalysed by beta-ureidopropionase / N-carbamoyl-L-amino-acid hydrolase: KW060_12755.

Further reactions
- Uracil => UMP. UMP + Diphosphate <=> Uracil + 5-Phospho-alpha-D-ribose 1-diphosphate (R00966, EC 2.4.2.9). Catalysed by uracil phosphoribosyltransferase: upp (KW060_02510).
- Uridine => UMP. ATP + Uridine <=> ADP + UMP (R00964, EC 2.7.1.48). Catalysed by uridine kinase: KW060_12015.
- Uridine => UMP. UTP + Uridine <=> UDP + UMP (R00967). Catalysed by uridine kinase: KW060_12015.
- Uridine => UMP. GTP + Uridine <=> GDP + UMP (R00968, EC 2.7.1.48). Catalysed by uridine kinase: KW060_12015.
- Uridine => UMP. ITP + Uridine <=> IDP + UMP (R00970). Catalysed by uridine kinase: KW060_12015.
- Uridine => UMP. dGTP + Uridine <=> dGDP + UMP (R01880). Catalysed by uridine kinase: KW060_12015.
- Uridine => UMP. dTTP + Uridine <=> dTDP + UMP (R02097). Catalysed by uridine kinase: KW060_12015.
- Uridine => UMP. dCTP + Uridine <=> dCDP + UMP (R02327). Catalysed by uridine kinase: KW060_12015.
- Uridine => UMP. dUTP + Uridine <=> dUDP + UMP (R02332). Catalysed by uridine kinase: KW060_12015.
- dUMP => dUDP. ATP + dUMP <=> ADP + dUDP (R02098, EC 2.7.4.9). Catalysed by dTMP kinase: tmk.
- dTTP => dTMP. dTTP + H2O <=> dTMP + Diphosphate (R11323, EC 3.6.1.9, 3.6.1.-). Catalysed by nucleoside triphosphate diphosphatase: mazG (KW060_05750); nucleoside triphosphate pyrophosphatase: KW060_12120, KW060_15470.
- UTP => UMP. UTP + H2O <=> UMP + Diphosphate (R00662, EC 3.6.1.9, 3.6.1.-). Catalysed by nucleoside triphosphate diphosphatase: mazG; nucleoside triphosphate pyrophosphatase: KW060_12120, KW060_15470.
- CTP => CMP. CTP + H2O <=> CMP + Diphosphate (R00515, EC 3.6.1.9, 3.6.1.-). Catalysed by nucleoside triphosphate diphosphatase: mazG; nucleoside triphosphate pyrophosphatase: KW060_12120, KW060_15470.
- Cytidine => CMP. ATP + Cytidine <=> ADP + CMP (R00513, EC 2.7.1.48). Catalysed by uridine kinase: KW060_12015.
- Cytidine => CMP. UTP + Cytidine <=> UDP + CMP (R00516). Catalysed by uridine kinase: KW060_12015.
- CMP <=> CDP. ATP + CMP <=> ADP + CDP (R00512, EC 2.7.4.25). Catalysed by CMP/dCMP kinase: cmk (KW060_02280).
- dCMP <=> dCDP. ATP + dCMP <=> ADP + dCDP (R01665, EC 2.7.4.25). Catalysed by CMP/dCMP kinase: cmk.
- 2'-Deoxy-5-hydroxymethylcytidine-5'-diphosphate => 2'-Deoxy-5-hydroxymethylcytidine-5'-triphosphate. 2'-Deoxy-5-hydroxymethylcytidine-5'-diphosphate + ATP <=> 2'-Deoxy-5-hydroxymethylcytidine-5'-triphosphate + ADP (R00139, EC 2.7.4.6). Catalysed by nucleoside-diphosphate kinase: ndk.
- dCTP => dUTP. dCTP + H2O <=> dUTP + Ammonia (R02325, EC 3.5.4.13). Catalysed by dCTP deaminase: dcd (KW060_12165).
- Cytidine => CMP. GTP + Cytidine <=> GDP + CMP (R00517, EC 2.7.1.48). Catalysed by uridine kinase: KW060_12015.
- Cytidine => CMP. dATP + Cytidine <=> dADP + CMP (R01548). Catalysed by uridine kinase: KW060_12015.
- Cytidine => CMP. dGTP + Cytidine <=> dGDP + CMP (R02091). Catalysed by uridine kinase: KW060_12015.
- Cytidine => CMP. dCTP + Cytidine <=> dCDP + CMP (R02371). Catalysed by uridine kinase: KW060_12015.
- Cytidine => CMP. dUTP + Cytidine <=> dUDP + CMP (R02372). Catalysed by uridine kinase: KW060_12015.
- 2',3'-Cyclic UMP => 3'-UMP. 2',3'-Cyclic UMP + H2O <=> 3'-UMP (R03538, EC 3.1.4.16). Catalysed by 2',3'-cyclic-nucleotide 2'-phosphodiesterase: KW060_01410.
- 2',3'-Cyclic CMP => 3'-CMP. 2',3'-Cyclic CMP + H2O <=> 3'-CMP (R03929, EC 3.1.4.16). Catalysed by 2',3'-cyclic-nucleotide 2'-phosphodiesterase: KW060_01410.

This pathway is Pyrimidine metabolism - Pseudemcibacter aquimaris.
KEGG pathway paqi00240
Class: Metabolism > Nucleotide metabolism

Modules complete in this genome
- Pyrimidine ribonucleotide biosynthesis, UMP => UDP/UTP,CDP/CTP (M00052)
- Deoxyribonucleotide biosynthesis, ADP/GDP/CDP/UDP => dATP/dGTP/dCTP/dUTP (M00053)
- Pyrimidine deoxyribonucleotide biosynthesis, UDP => dTTP (M00938)
